EMBL GEMs Bradyrhizobium erythrophlei GAS138: Alanine and Aspartate Metabolism
Organism: Bradyrhizobium erythrophlei GAS138
5 reactions and 8 genes.
The model file names no subsystems; reactions are grouped by the subsystem or pathway that their identifiers have in BiGG, VMH, KEGG or MetaCyc, so a group may be only a fragment of its pathway.

1. Alanine racemase (ALAR), EC 5.1.1.1
   L-Alanine <-> D-Alanine  (cytosol)
   Genes: WP_079607306.1

2. L-alanine transaminase (ALATA_L), EC 2.6.1.2
   2-Oxoglutarate + L-Alanine <-> L-Glutamate + Pyruvate  (cytosol)
   Genes: WP_079602610.1

3. Aspartate transaminase (ASPTA), EC 2.6.1.1
   2-Oxoglutarate + L-Aspartate <-> L-Glutamate + Oxaloacetate  (cytosol)
   Genes: WP_079601807.1 or WP_079602567.1 or WP_079607108.1

4. Asparagine synthase (glutamine-hydrolysing) (ASNS1), EC 6.3.5.4
   L-Aspartate + ATP + L-Glutamine + H2O -> AMP + L-Asparagine + L-Glutamate + H+ + Diphosphate  (cytosol)
   Genes: WP_079604336.1 or WP_079604365.1

5. L-aspartate oxidase (ASPO1), EC 1.4.3.2
   L-Aspartate + H2O + O2 -> Hydrogen peroxide + Ammonium + Oxaloacetate  (cytosol)
   Genes: WP_079600699.1

Genes: WP_079607306.1, WP_079602610.1, WP_079604336.1, WP_079604365.1, WP_079600699.1, WP_079601807.1, WP_079602567.1, WP_079607108.1